Pathway: One carbon pool by folate - Kineococcus radiotolerans
KEGG pathway kra00670
Organism: Kineococcus radiotolerans (Prokaryotes > Bacteria > Actinomycetota > Kineococcus)
The steps and any description are KEGG's general ones. This genome's genes are matched to them by orthology.
Class: Metabolism > Metabolism of cofactors and vitamins

Methionine degradation (module M00035, partly present)
Step 1: L-Methionine => S-Adenosyl-L-methionine. Orthophosphate + Diphosphate + S-Adenosyl-L-methionine <=> ATP + L-Methionine + H2O (R00177, EC 2.5.1.6). Catalysed by S-adenosylmethionine synthetase: Krad_2989.
Step 2: S-Adenosyl-L-methionine => S-Adenosyl-L-homocysteine. Reaction R04858. No gene is listed for this step.
Step 3: S-Adenosyl-L-homocysteine => L-Homocysteine. S-Adenosyl-L-homocysteine + H2O <=> Adenosine + L-Homocysteine (R00192, EC 3.13.2.1). Catalysed by adenosylhomocysteinase: Krad_3838.
Step 4: L-Serine + L-Homocysteine => L-Cystathionine. L-Serine + L-Homocysteine <=> L-Cystathionine + H2O (R01290, EC 4.2.1.22). Catalysed by cystathionine beta-synthase: Krad_1082.

C1-unit interconversion, prokaryotes (module M00140, partly present)
Step 1: Tetrahydrofolate <=> 5,10-Methylenetetrahydrofolate. 5,10-Methylenetetrahydrofolate + Glycine + H2O <=> Tetrahydrofolate + L-Serine (R00945, EC 2.1.2.1). Catalysed by glycine hydroxymethyltransferase: Krad_3981.
Step 2: 5,10-Methylenetetrahydrofolate <=> 5,10-Methenyltetrahydrofolate. 5,10-Methylenetetrahydrofolate + NADP+ <=> 5,10-Methenyltetrahydrofolate + NADPH (R01220, EC 1.5.1.5). Catalysed by methylenetetrahydrofolate dehydrogenase (NADP+) / methenyltetrahydrofolate cyclohydrolase: Krad_3980.
Step 3: 5,10-Methenyltetrahydrofolate <=> 10-Formyltetrahydrofolate. 5,10-Methenyltetrahydrofolate + H2O <=> 10-Formyltetrahydrofolate + H+ (R01655, EC 3.5.4.9). Catalysed by methylenetetrahydrofolate dehydrogenase (NADP+) / methenyltetrahydrofolate cyclohydrolase: Krad_3980.
Step 4: 10-Formyltetrahydrofolate <=> Tetrahydrofolate. Reaction R00943. No gene is listed for this step.

Further reactions
* Betaine aldehyde => Betaine. Betaine aldehyde + NAD+ + H2O <=> Betaine + NADH + 2 H+ (R02565, EC 1.2.1.8). Catalysed by betaine-aldehyde dehydrogenase: Krad_0841.
* Betaine aldehyde => Betaine. Betaine aldehyde + NADP+ + H2O <=> Betaine + NADPH + 2 H+ (R02566, EC 1.2.1.8). Catalysed by betaine-aldehyde dehydrogenase: Krad_0841.
* Tetrahydrofolate <=> 5,10-Methylenetetrahydrofolate. [Protein]-S8-aminomethyldihydrolipoyllysine + Tetrahydrofolate <=> Dihydrolipoylprotein + 5,10-Methylenetetrahydrofolate + Ammonia (R04125, EC 2.1.2.10). Catalysed by glycine cleavage system T protein (aminomethyltransferase): Krad_4046.
* 5,10-Methylenetetrahydrofolate <=> Dihydrofolate. dUMP + 5,10-Methylenetetrahydrofolate <=> Dihydrofolate + dTMP (R02101, EC 2.1.1.45). Catalysed by thymidylate synthase: Krad_4439.
* Dihydrofolate <=> Tetrahydrofolate. Tetrahydrofolate + NAD+ <=> Dihydrofolate + NADH + H+ (R00936, EC 1.5.1.3). Catalysed by dihydrofolate reductase: Krad_4438.
* Dihydrofolate <=> Tetrahydrofolate. Tetrahydrofolate + NADP+ <=> Dihydrofolate + NADPH + H+ (R00939, EC 1.5.1.3). Catalysed by dihydrofolate reductase: Krad_4438.
* 5,10-Methylenetetrahydrofolate => 5-Methyltetrahydrofolate. 5-Methyltetrahydrofolate + NAD+ <=> 5,10-Methylenetetrahydrofolate + NADH + H+ (R07168, EC 1.5.1.54). Catalysed by methylenetetrahydrofolate reductase (NADH): Krad_0936, Krad_1170.
* 5,10-Methenyltetrahydrofolate => Folinic acid. Folinic acid <=> 5,10-Methenyltetrahydrofolate + H2O (R02300, EC 2.1.2.10). Catalysed by glycine cleavage system T protein (aminomethyltransferase): Krad_4046.
* Folinic acid => 5,10-Methenyltetrahydrofolate. ATP + Folinic acid + H+ <=> ADP + Orthophosphate + 5,10-Methenyltetrahydrofolate (R02301, EC 6.3.3.2). Catalysed by 5-formyltetrahydrofolate cyclo-ligase: Krad_3690.
* 5,10-Methenyltetrahydrofolate => Tetrahydrofolate. 5'-Phosphoribosylglycinamide + 5,10-Methenyltetrahydrofolate + H2O <=> 5'-Phosphoribosyl-N-formylglycinamide + Tetrahydrofolate (R04326, EC 2.1.2.2). Catalysed by phosphoribosylglycinamide formyltransferase 1: Krad_3996.
* 10-Formyltetrahydrofolate => Tetrahydrofolate. 10-Formyltetrahydrofolate + H2O <=> Formate + Tetrahydrofolate (R00944, EC 3.5.1.10). Catalysed by formyltetrahydrofolate deformylase: Krad_3983.
* 10-Formyltetrahydrofolate <=> Tetrahydrofolate. 10-Formyltetrahydrofolate + 5'-Phosphoribosylglycinamide <=> Tetrahydrofolate + 5'-Phosphoribosyl-N-formylglycinamide (R04325, EC 2.1.2.2). Catalysed by phosphoribosylglycinamide formyltransferase 1: Krad_3996.
* 10-Formyltetrahydrofolate <=> Tetrahydrofolate. 10-Formyltetrahydrofolate + 1-(5'-Phosphoribosyl)-5-amino-4-imidazolecarboxamide <=> Tetrahydrofolate + 1-(5'-Phosphoribosyl)-5-formamido-4-imidazolecarboxamide (R04560, EC 2.1.2.3). Catalysed by phosphoribosylaminoimidazolecarboxamide formyltransferase / IMP cyclohydrolase: Krad_3995.
* Folate => Tetrahydrofolate. Tetrahydrofolate + 2 NAD+ <=> Folate + 2 NADH + 2 H+ (R00937, EC 1.5.1.3). Catalysed by dihydrofolate reductase: Krad_4438.
* Folate => Tetrahydrofolate. Tetrahydrofolate + 2 NADP+ <=> Folate + 2 NADPH + 2 H+ (R00940, EC 1.5.1.3). Catalysed by dihydrofolate reductase: Krad_4438.
* Folate <=> Dihydrofolate. Dihydrofolate + NAD+ <=> Folate + NADH + H+ (R02235, EC 1.5.1.3). Catalysed by dihydrofolate reductase: Krad_4438.
* Folate <=> Dihydrofolate. Dihydrofolate + NADP+ <=> Folate + NADPH + H+ (R02236, EC 1.5.1.3). Catalysed by dihydrofolate reductase: Krad_4438.

Other genes on the map
* Krad_3090: glycine dehydrogenase [K00281; EC 1.4.4.2]
* Krad_3278: dihydrolipoamide dehydrogenase [K00382; EC 1.8.1.4]
* Krad_3097: glycine cleavage system H protein [K02437]

Modules complete in this genome
* Tetrahydrofolate biosynthesis, GTP => THF (M00126)
* Glycine cleavage system (M00621)
